A KEGG organism pathway
Organism: Pantoea agglomerans C410P1 (Prokaryotes > Bacteria > Enterobacteria > Pantoea)
Derived from the reference map by orthology, which does not show that the pathway is active here.

## Reaction sequence 1
1) Pyruvate => (S)-2-Acetolactate. (S)-2-Acetolactate + CO2 <=> 2 Pyruvate (R00226, EC 2.2.1.6). Catalysed by acetolactate synthase I/II/III large subunit: BEE12_06020, BEE12_10275, BEE12_23385; acetolactate synthase I/III small subunit: BEE12_10280; acetolactate synthase II small subunit: ilvM (BEE12_06015).
2) (S)-2-Acetolactate <=> 3-Hydroxy-3-methyl-2-oxobutanoic acid (R05071, EC 1.1.1.86). Catalysed by ketol-acid reductoisomerase: BEE12_05990.
3) 3-Hydroxy-3-methyl-2-oxobutanoic acid <=> (R)-2,3-Dihydroxy-3-methylbutanoate. (R)-2,3-Dihydroxy-3-methylbutanoate + NADP+ <=> 3-Hydroxy-3-methyl-2-oxobutanoic acid + NADPH + H+ (R04440, EC 1.1.1.86). Catalysed by ketol-acid reductoisomerase: BEE12_05990.
Alternative to steps 2-3: (S)-2-Acetolactate => (R)-2,3-Dihydroxy-3-methylbutanoate. (R)-2,3-Dihydroxy-3-methylbutanoate + NADP+ <=> (S)-2-Acetolactate + NADPH + H+ (R04439, EC 1.1.1.86). Catalysed by ketol-acid reductoisomerase: BEE12_05990.
4) (R)-2,3-Dihydroxy-3-methylbutanoate => 3-Methyl-2-oxobutanoic acid. (R)-2,3-Dihydroxy-3-methylbutanoate <=> 3-Methyl-2-oxobutanoic acid + H2O (R04441, EC 4.2.1.9). Catalysed by dihydroxy-acid dehydratase: BEE12_06005.
5) 3-Methyl-2-oxobutanoic acid => L-Valine. L-Valine + 2-Oxoglutarate <=> 3-Methyl-2-oxobutanoic acid + L-Glutamate (R01214, EC 2.6.1.42). Catalysed by branched-chain amino acid aminotransferase: BEE12_06010.
6) New starting compound: 2-Oxobutanoate => (S)-2-Aceto-2-hydroxybutanoate. Pyruvate + 2-Oxobutanoate <=> (S)-2-Aceto-2-hydroxybutanoate + CO2 (R08648, EC 2.2.1.6). Catalysed by acetolactate synthase I/II/III large subunit: BEE12_06020, BEE12_10275, BEE12_23385; acetolactate synthase I/III small subunit: BEE12_10280; acetolactate synthase II small subunit: ilvM.
7) (S)-2-Aceto-2-hydroxybutanoate <=> (R)-3-Hydroxy-3-methyl-2-oxopentanoate (R05069, EC 1.1.1.86). Catalysed by ketol-acid reductoisomerase: BEE12_05990.
8) (R)-3-Hydroxy-3-methyl-2-oxopentanoate <=> (R)-2,3-Dihydroxy-3-methylpentanoate. (R)-2,3-Dihydroxy-3-methylpentanoate + NADP+ <=> (R)-3-Hydroxy-3-methyl-2-oxopentanoate + NADPH + H+ (R05068, EC 1.1.1.86). Catalysed by ketol-acid reductoisomerase: BEE12_05990.
9) (R)-2,3-Dihydroxy-3-methylpentanoate => (S)-3-Methyl-2-oxopentanoic acid. (R)-2,3-Dihydroxy-3-methylpentanoate <=> (S)-3-Methyl-2-oxopentanoic acid + H2O (R05070, EC 4.2.1.9). Catalysed by dihydroxy-acid dehydratase: BEE12_06005.
10) (S)-3-Methyl-2-oxopentanoic acid => L-Isoleucine. L-Isoleucine + 2-Oxoglutarate <=> (S)-3-Methyl-2-oxopentanoic acid + L-Glutamate (R02199, EC 2.6.1.42). Catalysed by branched-chain amino acid aminotransferase: BEE12_06010.

## Reaction sequence 2
1) 3-Methyl-2-oxobutanoic acid + Acetyl-CoA => alpha-Isopropylmalate. alpha-Isopropylmalate + CoA <=> Acetyl-CoA + 3-Methyl-2-oxobutanoic acid + H2O (R01213, EC 2.3.3.13). Catalysed by 2-isopropylmalate synthase: BEE12_10270, BEE12_16290.
2) alpha-Isopropylmalate <=> (2R,3S)-3-Isopropylmalate. alpha-Isopropylmalate <=> 2-Isopropylmaleate + H2O (R03968, EC 4.2.1.33). Catalysed by 3-isopropylmalate/(R)-2-methylmalate dehydratase large subunit: BEE12_10260; 3-isopropylmalate/(R)-2-methylmalate dehydratase small subunit: BEE12_10255. Then: (2R,3S)-3-Isopropylmalate <=> 2-Isopropylmaleate + H2O (R04001, EC 4.2.1.33). Catalysed by 3-isopropylmalate/(R)-2-methylmalate dehydratase large subunit: BEE12_10260; 3-isopropylmalate/(R)-2-methylmalate dehydratase small subunit: BEE12_10255.
3) (2R,3S)-3-Isopropylmalate => 4-Methyl-2-oxopentanoate. (2R,3S)-3-Isopropylmalate + NAD+ <=> (2S)-2-Isopropyl-3-oxosuccinate + NADH + H+ (R04426, EC 1.1.1.85). Catalysed by 3-isopropylmalate dehydrogenase: BEE12_10265. Then: 4-Methyl-2-oxopentanoate + CO2 <=> (2S)-2-Isopropyl-3-oxosuccinate (R01652). Non-enzymatic.

## Reaction sequence 3 (genes listed for only part of it)
1) Pyruvate => (R)-2-Methylmalate. Reaction R07399. No gene is listed for this step.
2) (R)-2-Methylmalate => 2-Methylmaleate. (R)-2-Methylmalate <=> 2-Methylmaleate + H2O (R03896, EC 4.2.1.35). Catalysed by 3-isopropylmalate/(R)-2-methylmalate dehydratase large subunit: BEE12_10260; 3-isopropylmalate/(R)-2-methylmalate dehydratase small subunit: BEE12_10255.
3) 2-Methylmaleate => D-erythro-3-Methylmalate. 2-Methylmaleate + H2O <=> D-erythro-3-Methylmalate (R03898, EC 4.2.1.35). Catalysed by 3-isopropylmalate/(R)-2-methylmalate dehydratase large subunit: BEE12_10260; 3-isopropylmalate/(R)-2-methylmalate dehydratase small subunit: BEE12_10255.
4) D-erythro-3-Methylmalate => 2-Oxobutanoate. 2-Oxobutanoate + CO2 + NADH + H+ <=> D-erythro-3-Methylmalate + NAD+ (R00994, EC 1.1.1.85). Catalysed by 3-isopropylmalate dehydrogenase: BEE12_10265.

## Further reactions
L-Threonine => 2-Oxobutanoate. L-Threonine <=> 2-Oxobutanoate + Ammonia (R00996, EC 4.3.1.19). Catalysed by threonine dehydratase: BEE12_06000, BEE12_21810.
3-Methyl-2-oxobutanoic acid <=> L-Valine. L-Valine + Pyruvate <=> 3-Methyl-2-oxobutanoic acid + L-Alanine (R01215, EC 2.6.1.66). Catalysed by valine--pyruvate aminotransferase: BEE12_06950; alanine-synthesizing transaminase: BEE12_01115.
L-Leucine <=> 4-Methyl-2-oxopentanoate. L-Leucine + 2-Oxoglutarate <=> 4-Methyl-2-oxopentanoate + L-Glutamate (R01090, EC 2.6.1.42). Catalysed by branched-chain amino acid aminotransferase: BEE12_06010.

## Compounds on the reference map, across all species
Pyruvate; Acetyl-CoA; 2-Oxobutanoate; L-Leucine; 3-Methyl-2-oxobutanoic acid; L-Valine; L-Threonine; 4-Methyl-2-oxopentanoate; L-Isoleucine; (S)-3-Methyl-2-oxopentanoic acid; 2-Methylmaleate; alpha-Isopropylmalate; (R)-2-Methylmalate; 2-Isopropylmaleate; 3-Hydroxy-3-methyl-2-oxobutanoic acid; (2S)-2-Isopropyl-3-oxosuccinate; (R)-2,3-Dihydroxy-3-methylbutanoate; (2R,3S)-3-Isopropylmalate; (S)-2-Aceto-2-hydroxybutanoate; (R)-2,3-Dihydroxy-3-methylpentanoate; (S)-2-Acetolactate; D-erythro-3-Methylmalate; (R)-3-Hydroxy-3-methyl-2-oxopentanoate

Name of this pathway: Valine, leucine and isoleucine biosynthesis - Pantoea agglomerans C410P1
KEGG pathway pagc00290
Class: Metabolism > Amino acid metabolism

## Modules complete in this genome
Valine/isoleucine biosynthesis, pyruvate => valine / 2-oxobutanoate => isoleucine (M00019)
Isoleucine biosynthesis, threonine => 2-oxobutanoate => isoleucine (M00570)
Leucine biosynthesis, 2-oxoisovalerate => 2-oxoisocaproate (M00432)

## Related pathways
Glycine, serine and threonine metabolism; Valine, leucine and isoleucine degradation; Pyruvate metabolism
